Organism: Secale cereale
Source: MapMan bin assignment (PLAZA 5.0)

Genes assigned to this bin (2):
- GWHGASIY027890
- GWHGASIY031534

MapMan bin: Chromatin organisation > post-translational histone modification > histone acetylation > NuA4 histone acetyltransferase complex > module shared with NuA4/SWR1 complexes > component ARP4
Identifier: 12.3.1.1.5.1
Parent bin: Chromatin organisation > post-translational histone modification > histone acetylation > NuA4 histone acetyltransferase complex > module shared with NuA4/SWR1 complexes
